A KEGG organism pathway
Organism: Dendrobium catenatum (Eukaryotes > Plants > Monocots > Orchid family)
Derived from the reference map by orthology, which does not show that the pathway is active here.

Reactions:
Apigenin => Luteolin. Apigenin + [Reduced NADPH---hemoprotein reductase] + Oxygen <=> Luteolin + [Oxidized NADPH---hemoprotein reductase] + H2O (R06537, EC 1.14.14.81, 1.14.14.82). Catalysed by flavonoid 3'-monooxygenase: 110095936, 110113263, 110113268, 110115941, 110096779, 110096781; flavonoid 3',5'-hydroxylase: 110103762.
Kaempferol => Quercetin. Kaempferol + [Reduced NADPH---hemoprotein reductase] + Oxygen <=> Quercetin + [Oxidized NADPH---hemoprotein reductase] + H2O (R06538, EC 1.14.14.81, 1.14.14.82). Catalysed by flavonoid 3'-monooxygenase: 110095936, 110113263, 110113268, 110115941, 110096779, 110096781; flavonoid 3',5'-hydroxylase: 110103762.
Isoquercitrin => Rutin. Isoquercitrin + UDP-L-rhamnose <=> Rutin + UDP (R04900, EC 2.4.1.159). Catalysed by flavonol-3-O-glucoside L-rhamnosyltransferase: 110100597.
Quercetin => Myricetin. Quercetin + [Reduced NADPH---hemoprotein reductase] + Oxygen <=> Myricetin + [Oxidized NADPH---hemoprotein reductase] + H2O (R10258, EC 1.14.14.81). Catalysed by flavonoid 3',5'-hydroxylase: 110103762.
Kaempferol 3-O-glucoside => Kaempferol-3-O-rutinoside. Kaempferol 3-O-glucoside + UDP-L-rhamnose <=> Kaempferol-3-O-rutinoside + UDP (R12046, EC 2.4.1.159). Catalysed by flavonol-3-O-glucoside L-rhamnosyltransferase: 110100597.

The pathway described above: Flavone and flavonol biosynthesis - Dendrobium catenatum
KEGG pathway dct00944
Class: Metabolism > Biosynthesis of other secondary metabolites
